# RNA biosynthesis > RNA polymerase II-dependent transcription > transcription co-activation > MEDIATOR complex > regulatory kinase module > component MED13

Organism: Oropetium thomaeum
Source: MapMan bin assignment (PLAZA 5.0)

Genes assigned to this bin (1):
- Ot_Chr3_g17798

Identifier: 15.3.4.4.4.2
Parent bin: RNA biosynthesis > RNA polymerase II-dependent transcription > transcription co-activation > MEDIATOR complex > regulatory kinase module
